3-deoxy-D-manno-octulosonate biosynthesis in Vibrio tetraodonis subsp. pristinus

Class: Carbohydrate biosynthesis. Proteins placed by automatic annotation (unreviewed entries).

Sub-pathway: 3-deoxy-D-manno-octulosonate from D-ribulose 5-phosphate
Step 2 of 3: 3-deoxy-8-phosphooctulonate synthase (EC 2.5.1.55). Genes: kdsA (GTG28_01320, A0A6L8LQJ5)
  D-arabinose 5-phosphate + phosphoenolpyruvate + H2O = 3-deoxy-alpha-D-manno-2-octulosonate-8-phosphate + phosphate [RHEA:14053]
